Heme O biosynthesis in Micromonospora zingiberis

Class: Porphyrin-containing compound metabolism. Proteins placed by automatic annotation (unreviewed entries).

Sub-pathway: heme O from protoheme
Step 1 of 1: heme o synthase (EC 2.5.1.141). Genes: ctaB (E0H26_10790, A0A4R0GN23)
  heme b + (2E,6E)-farnesyl diphosphate + H2O = Fe(II)-heme o + diphosphate [RHEA:28070]
